Beta-alanine biosynthesis in Senna tora

Class: Amino-acid biosynthesis. Proteins placed by automatic annotation (unreviewed entries).

Other members. Genes: G2W53_027633 (A0A834TH93)
